Organism: Cinara cedri. Proteins placed by automatic annotation (unreviewed entries).

Sub-pathway: pyridoxine 5'-phosphate from D-erythrose 4-phosphate
Step 3 of 5: phosphoserine transaminase (EC 2.6.1.52). Genes: CINCED_3A013342 (A0A5E4NM72)
  4-(phosphooxy)-L-threonine + 2-oxoglutarate = (R)-3-hydroxy-2-oxo-4-phosphooxybutanoate + L-glutamate [RHEA:16573]
  O-phospho-L-serine + 2-oxoglutarate = 3-phosphooxypyruvate + L-glutamate [RHEA:14329]

Pathway: pyridoxine 5'-phosphate biosynthesis (cofactor biosynthesis) in Cinara cedri.
